Pathway: Virion - Lassa virus and SFTS virus - Aphidius gifuensis
KEGG pathway agif03273
Organism: Aphidius gifuensis (Eukaryotes > Animals > Insects > Hymenoptera)
The steps and any description are KEGG's general ones. This genome's genes are matched to them by orthology.
Class: Genetic Information Processing > Information processing in viruses

## Genes
- Lamp1 (122861025): lysosome-associated membrane glycoprotein 1-like isoform X1 [K06528]
- 122860421: dystroglycan-like isoform X1 [K06265]
- zip (122860948): myosin heavy chain, non-muscle-like isoform X1 [K10352]
